Lipopolysaccharide biosynthesis in Pseudomonas sp. StFLB209
Subsystem of KBase model GCF_000829415.1, a genome-scale metabolic model of Pseudomonas sp. StFLB209. It holds 18 reactions and 13 genes.
The model file names no subsystems; reactions are grouped by the subsystem or pathway that their identifiers have in BiGG, VMH, KEGG or MetaCyc, so a group may be only a fragment of its pathway.

1. phosphoenolpyruvate:D-arabinose-5-phosphate C-(1-carboxyvinyl)transferase (phosphate-hydrolysing, 2-carboxy-2-oxoethyl-forming) (rxn02331_c0), EC 2.5.1.55, 4.1.2.16
   H2O + Phosphoenolpyruvate + D-Arabinose5-phosphate → Phosphate + 3-Deoxy-D-manno-octulosonate8-phosphate  (cytosol)
   Genes: PSCI_RS15980

2. 3-Deoxy-D-manno-octulosonate-8-phosphate 8-phosphohydrolase (rxn02404_c0), EC 3.1.3.45
   H2O + 3-Deoxy-D-manno-octulosonate8-phosphate → Phosphate + KDO  (cytosol)
   Genes: PSCI_RS14225

3. CTP:3-deoxy-D-manno-octulosonate cytidylyltransferase (rxn02405_c0), EC 2.7.7.38
   CTP + KDO → PPi + H+ + CMP-KDO  (cytosol)
   Genes: PSCI_RS00030

4. CMP-3-deoxy-D-manno-oct-2-ulosonate:(KDO)-lipid IVA 3-deoxy-D-manno-oct-2-ulosonate transferase (rxn03439_c0), EC 2.4.99.13
   CMP-KDO + KDO-lipid IV(A) → CMP + H+ + kdo2-lipid iva  (cytosol)

5. Endotoxin Synthesis (lauroyl transferase) (rxn06865_c0), EC 2.3.1.-, 2.3.1.241
   kdo2-lipid iva + Dodecanoyl-ACP → Lauroyl-KDO2-lipid IV(A) + ACP  (cytosol)
   Genes: PSCI_RS08565 and PSCI_RS00635

6. Endotoxin Synthesis (myristoyl transferase) (rxn06848_c0), EC 2.3.1.-
   Lauroyl-KDO2-lipid IV(A) + Myristoyl-ACP → kdo2-lipid a + ACP  (cytosol)

7. CMP-3-deoxy-D-manno-oct-2-ulosonate:lipid IVA 3-deoxy-D-manno-oct-2-ulosonate transferase (rxn03182_c0), EC 2.4.99.12
   CMP-KDO + Lipid IV(A) → CMP + H+ + KDO-lipid IV(A)  (cytosol)

8. (R)-3-Hydroxytetradecanoly-[acyl-carrier-protein]:UDP-N-acetyl-glucosamine 3-O-(3-hydroxytetradecanoyl)transferase (rxn06729_c0), EC 2.3.1.129
   UDP-N-acetylglucosamine + H+ + HMA → UDP-3-O-(beta-hydroxymyristoyl)-N-acetylglucosamine + ACP  (cytosol)
   Genes: PSCI_RS15945

9. UDP-3-O-[(3R)-3-hydroxymyristoyl]-N-acetylglucosamine amidohydrolase (rxn03146_c0), EC 3.5.1.108
   H2O + UDP-3-O-(beta-hydroxymyristoyl)-N-acetylglucosamine ⇌ Acetate + UDP-3-O-(beta-hydroxymyristoyl)-D-glucosamine  (cytosol)
   Genes: PSCI_RS14465

10. (3R)-3-hydroxymyristoyl-[acyl-carrier protein]:UDP-3-O-[(3R)-3-hydroxymyristoyl]-alpha-D-glucosamine N-acetyltransferase (rxn06723_c0), EC 2.3.1.191
   UDP-3-O-(beta-hydroxymyristoyl)-D-glucosamine + HMA → UDP-2,3-bis(3-hydroxytetradecanoyl)glucosamine + ACP  (cytosol)
   Genes: PSCI_RS15935

11. UDP-2,3-bis(3-hydroxytetradecanoyl)glucosamine:2,3-bis-(3-hydroxytetradecanoyl)-alpha-D-glucosaminyl-1-phosphate 2,3-bis(3-hydroxytetradecanoyl)-glucosaminyltransferase (rxn03159_c0), EC 2.4.1.182
   UDP-2,3-bis(3-hydroxytetradecanoyl)glucosamine + Lipid X ⇌ UDP + Lipid A disaccharide  (cytosol)
   Genes: PSCI_RS07790 and PSCI_RS15950

12. ATP:2,3,2',3'-tetrakis(3-hydroxytetradecanoyl)-D-glucosaminyl-beta-D-1,6-glucosaminyl-alpha-phosphate 4-O'-phosphotransferase (rxn03181_c0), EC 2.7.1.130
   ATP + Lipid A disaccharide ⇌ ADP + H+ + Lipid IV(A)  (cytosol)
   Genes: PSCI_RS00040

13. UDP-2,3-bis[(3R)-3-hydroxymyristoyl]-alpha-D-glucosamine 2,3-bis[(3R)-3-hydroxymyristoyl]-beta-D-glucosaminyl 1-phosphate phosphohydrolase (rxn03130_c0), EC 3.6.1.54
   H2O + UDP-2,3-bis(3-hydroxytetradecanoyl)glucosamine → 2 H+ + UMP + Lipid X  (cytosol)
   Genes: PSCI_RS18065

14. D-glycero-beta-D-manno-heptose-7-phosphate aldose-ketose-isomerase (rxn03917_c0), EC 5.3.1.28
   Sedoheptulose7-phosphate → D-Glycero-D-manno-heptose7-phosphate  (cytosol)

15. ATP:D-glycero-beta-D-manno-heptose 7-phosphate 1-phosphotransferase (rxn03918_c0), EC 2.7.1.167
   ATP + D-Glycero-D-manno-heptose7-phosphate → ADP + H+ + D-Glycero-D-manno-heptose1-7-bisphosphate  (cytosol)

16. D-glycero-beta-D-manno-heptose 1,7-bisphosphate 7-phosphohydrolase (rxn03919_c0), EC 3.1.3.82
   H2O + D-Glycero-D-manno-heptose1-7-bisphosphate → Phosphate + D-Glycero-D-manno-heptose1-phosphate  (cytosol)
   Genes: PSCI_RS08585

17. ATP:D-glycero-beta-D-manno-heptose 1-phosphate adenylyltransferase (rxn03916_c0), EC 2.7.7.70
   ATP + D-Glycero-D-manno-heptose1-phosphate → PPi + ADP-D-glycero-D-manno-heptose  (cytosol)

18. ADP-D-glycero-D-manno-heptose 6-epimerase (rxn03511_c0), EC 5.1.3.20
   ADP-D-glycero-D-manno-heptose → ADP-L-glycero-D-manno-heptose  (cytosol)

Genes: PSCI_RS00040, PSCI_RS15980, PSCI_RS14225, PSCI_RS08585, PSCI_RS07790, PSCI_RS15950, PSCI_RS15935, PSCI_RS14465, PSCI_RS00030, PSCI_RS08565, PSCI_RS00635, PSCI_RS15945, PSCI_RS18065